Pentose and glucuronate interconversion in Prosthecobacter vanneervenii

Class: Carbohydrate metabolism. Proteins placed by automatic annotation (unreviewed entries).

Member: glucuronate isomerase (EC 5.3.1.12). Genes: uxaC (HNQ65_001269, A0A7W8DJB8)
  aldehydo-D-galacturonate = keto-D-tagaturonate [RHEA:27702]
  D-glucuronate = D-fructuronate [RHEA:13049]
